Polyunsaturated fatty acid biosynthesis in Phalacrocorax carbo

Class: Lipid metabolism. Proteins placed by automatic annotation (unreviewed entries).

Member: very-long-chain 3-oxoacyl-CoA synthase (EC 2.3.1.199). Genes: ELOVL5 (N336_11666, A0A093QLL6)
  a very-long-chain acyl-CoA + malonyl-CoA + H(+) = a very-long-chain 3-oxoacyl-CoA + CO2 + CoA [RHEA:32727]
  (5Z,8Z,11Z,14Z)-eicosatetraenoyl-CoA + malonyl-CoA + H(+) = (7Z,10Z,13Z,16Z)-3-oxodocosatetraenoyl-CoA + CO2 + CoA [RHEA:36475]
  (9Z,12Z)-octadecadienoyl-CoA + malonyl-CoA + H(+) = (11Z,14Z)-3-oxoicosa-11,14-dienoyl-CoA + CO2 + CoA [RHEA:36503]
  (9Z)-octadecenoyl-CoA + malonyl-CoA + H(+) = 3-oxo-(11Z)-eicosenoyl-CoA + CO2 + CoA [RHEA:36511]
  (9Z,12Z,15Z)-octadecatrienoyl-CoA + malonyl-CoA + H(+) = (11Z,14Z,17Z)-3-oxoeicosatrienoyl-CoA + CO2 + CoA [RHEA:36523]
  (11Z)-octadecenoyl-CoA + malonyl-CoA + H(+) = 3-oxo-(13Z)-eicosenoyl-CoA + CO2 + CoA [RHEA:39679]
  (9Z)-hexadecenoyl-CoA + malonyl-CoA + H(+) = 3-oxo-(11Z)-octadecenoyl-CoA + CO2 + CoA [RHEA:39675]
  (6Z,9Z,12Z,15Z)-octadecatetraenoyl-CoA + malonyl-CoA + H(+) = 3-oxo-(8Z,11Z,14Z,17Z)-eicosatetraenoyl-CoA + CO2 + CoA [RHEA:35391]
  (6Z,9Z,12Z)-octadecatrienoyl-CoA + malonyl-CoA + H(+) = 3-oxo-(8Z,11Z,14Z)-eicosatrienoyl-CoA + CO2 + CoA [RHEA:35379]
Other members. Genes: N336_04669 (A0A093R9X7)
